Flagellar assembly - Cupriavidus necator N-1
KEGG pathway cnc02040
Organism: Cupriavidus necator N-1 (Prokaryotes > Bacteria > Betaproteobacteria > Cupriavidus)
Genes are placed on KEGG's reference pathway by orthology. The organism may not use every step.
Class: Cellular Processes > Cell motility

## Genes
* fliE (CNE_2c23330): flagellar hook-basal body complex protein FliE [K02408]
* fliF (CNE_2c23340): flagellar M-ring protein FliF [K02409]
* fliG (CNE_2c23350): flagellar motor switch protein FliG [K02410]
* fliH (CNE_2c23360): flagellar biosynthesis protein FliH [K02411]
* fliI (CNE_2c23370): flagellum-specific ATP synthase FliI [K02412; EC 7.4.2.8]
* fliJ (CNE_2c23380): flagellar protein FliJ [K02413]
* fliK2 (CNE_2c23390): flagellar hook-length control protein FliK [K02414]
* fliL (CNE_2c05140): flagellar basal body-associated protein FliL [K02415]
* fliM (CNE_2c05130): flagellar motor switch protein FliM [K02416]
* fliN (CNE_2c05120): flagellar motor switch protein/type III secretory pathway protein FliN [K02417]
* fliO (CNE_2c05110): flagellar biosynthesis protein FliO [K02418]
* fliP (CNE_2c05100): flagellar biosynthesis protein FliP [K02419]
* fliQ (CNE_2c05090): flagellar biosynthesis protein FliQ [K02420]
* fliR (CNE_2c05080): flagellar biosynthesis protein FliR [K02421]
* flhE (CNE_2c02440): flagellar biosynthesis protein FlhE [K03516]
* flhA1 (CNE_2c02400): flagellar biosynthesis protein FlhA [K02400]
* flhB1 (CNE_2c02390): flagellar biosynthesis protein FlhB [K02401]
* flgA (CNE_2c02470): flagellar basal body P ring formation protein FlgA [K02386]
* flgB (CNE_2c02480): flagellar basal-body rod protein FlgB [K02387]
* flgC (CNE_2c02490): flagellar basal body rod protein FlgC [K02388]
* flgD (CNE_2c02500): flagellar basal body rod modification protein FlgD [K02389]
* flgE (CNE_2c02510): flagellar hook protein FlgE [K02390]
* flgF (CNE_2c02520): flagellar basal body rod protein FlgF [K02391]
* flgG (CNE_2c02530): flagellar basal body rod protein FlgG [K02392]
* flgH (CNE_2c02540): flagellar L-ring protein FlgH [K02393]
* flgI (CNE_2c02550): flagellar P-ring protein FlgI [K02394]
* flgJ (CNE_2c02560): peptidoglycan hydrolase FlgJ [K02395]
* flgK (CNE_2c02580): flagellar hook-associated protein 1 [K02396]
* flgL (CNE_2c02590): flagellar hook-associated protein 3 [K02397]
* fliC (CNE_2c23260): flagellin FliC [K02406]
* fliD (CNE_2c23280): flagellar hook-associated protein 2 [K02407]
* fliS (CNE_2c23290): flagellar protein FliS [K02422]
* fliT (CNE_2c23300): flagellar protein FliT [K02423]
* motA (CNE_2c02270): flagellar motor component MotA [K02556]
* motB (CNE_2c02280): chemotaxis protein MotB [K02557]
* flgM (CNE_2c02460): negative regulator of flagellin synthesis [K02398]
* flgN (CNE_2c02450): flagellar biosynthesis protein FlgN [K02399]
* CNE_1c19530: extracellular solute-binding protein, family 3 [K02424]
* fliY (CNE_1c07830): cystine-binding periplasmic protein FliY [K02424]
* rpoD1 (CNE_1c16340): DNA-directed RNA polymerase sigma-70 subunit RpoD [K03086]
* rpoD2 (CNE_1c26220): DNA-directed RNA polymerase sigma subunit RpoD [K03086]
* rpoD2 (CNE_BB1p10720): RNA polymerase sigma 70 (sigma D) factor RpoD [K03086]
* rpoD1 (CNE_BB1p08070): RNA polymerase sigma 70 (sigma D) factor RpoD [K03086]
* flhD (CNE_2c02250): transcriptional activator FlhD [K02403]
* flhD (CNE_BB1p08760): transcriptional activator FlhD [K02403]
* flhC1 (CNE_2c02260): flagellar transcriptional activator FlhC [K02402]
* flhC2 (CNE_2c08840): flagellar transcriptional activator FlhC [K02402]
* rpoN (CNE_1c04030): RNA polymerase sigma-54 factor RpoN [K03092]
* fliA (CNE_2c02430): DNA-directed RNA polymerase flagellum specific sigma subunit [K02405]
